One subsystem of 2015348.3 (emmamglass/ProbioticsAndWomensHealth), a genome-scale metabolic model of Burkholderia aenigmatica: 3 reactions and 4 genes.
The model file names no subsystems; reactions are grouped by the subsystem or pathway that their identifiers have in BiGG, VMH, KEGG or MetaCyc, so a group may be only a fragment of its pathway.
Identifiers like bur:Bcep18194_B0263 are KEGG genes, often of other species, which seem to stand in for this genome's matching genes.

1. rxn07689, EC 2.3.1.16
   (+)-7-Isojasmonic acid CoA + Acetyl-CoA <-> 3-Oxo-OPC4-CoA + CoA  (cytosol)
   Genes: bur:Bcep18194_B0263 or bur:Bcep18194_A6046 or bur:Bcep18194_A3629 or hyr:BSY239_2778

2. rxn07681, EC 2.3.1.16
   OPC6-CoA + Acetyl-CoA <-> 3-Oxo-OPC8-CoA + CoA  (cytosol)
   Genes: bur:Bcep18194_B0263 or bur:Bcep18194_A6046 or bur:Bcep18194_A3629 or hyr:BSY239_2778

3. rxn07685, EC 2.3.1.16
   OPC4-CoA + Acetyl-CoA <-> 3-Oxo-OPC6-CoA + CoA  (cytosol)
   Genes: bur:Bcep18194_B0263 or bur:Bcep18194_A6046 or bur:Bcep18194_A3629 or hyr:BSY239_2778

Genes: bur:Bcep18194_B0263, bur:Bcep18194_A6046, bur:Bcep18194_A3629, hyr:BSY239_2778

Subsystem: alpha-Linolenic acid metabolism